Organism: Marinifilum breve. Proteins placed by automatic annotation (unreviewed entries).

Sub-pathway: (S)-tetrahydrodipicolinate from L-aspartate
Step 1 of 4: aspartate kinase (EC 2.7.2.4). Genes: DF185_19290 (A0A2V3ZRH8), DF185_19310 (A0A2V3ZSH6), DF185_15715 (A0A2V4A8D7)
  L-aspartate + ATP = 4-phospho-L-aspartate + ADP [RHEA:23776]
Step 1 of 4: aspartate kinase (EC 2.7.2.4); homoserine dehydrogenase (EC 1.1.1.3). Genes: DF185_03215 (A0A2V4A4D0)
  L-aspartate + ATP = 4-phospho-L-aspartate + ADP [RHEA:23776]
  L-homoserine + NAD(+) = L-aspartate 4-semialdehyde + NADH + H(+) [RHEA:15757]
  L-homoserine + NADP(+) = L-aspartate 4-semialdehyde + NADPH + H(+) [RHEA:15761]
Step 2 of 4: aspartate-semialdehyde dehydrogenase (EC 1.2.1.11). Genes: asd (DF185_21370, A0A2V3ZQN4)
  L-aspartate 4-semialdehyde + phosphate + NADP(+) = 4-phospho-L-aspartate + NADPH + H(+) [RHEA:24284]
Step 3 of 4: 4-hydroxy-tetrahydrodipicolinate synthase (EC 4.3.3.7). Genes: dapA (DF185_05980, A0A2V4A0C4), dapA (DF185_01265, A0A2V4A339)
  L-aspartate 4-semialdehyde + pyruvate = (2S,4S)-4-hydroxy-2,3,4,5-tetrahydrodipicolinate + H2O + H(+) [RHEA:34171]
Step 4 of 4: 4-hydroxy-tetrahydrodipicolinate reductase (EC 1.17.1.8). Genes: dapB (DF185_16740, A0A2V3ZWT2)
  (S)-2,3,4,5-tetrahydrodipicolinate + NADP(+) + H2O = (2S,4S)-4-hydroxy-2,3,4,5-tetrahydrodipicolinate + NADPH + H(+) [RHEA:35331]
  (S)-2,3,4,5-tetrahydrodipicolinate + NAD(+) + H2O = (2S,4S)-4-hydroxy-2,3,4,5-tetrahydrodipicolinate + NADH + H(+) [RHEA:35323]

Sub-pathway: DL-2,6-diaminopimelate from LL-2,6-diaminopimelate
Step 1 of 1: diaminopimelate epimerase (EC 5.1.1.7). Genes: dapF (DF185_11595, A0A2V4A1U3)
  (2S,6S)-2,6-diaminopimelate = meso-2,6-diaminopimelate [RHEA:15393]

Sub-pathway: L-lysine from DL-2,6-diaminopimelate
Step 1 of 1: diaminopimelate decarboxylase (EC 4.1.1.20). Genes: lysA (DF185_15720, A0A2V3ZTZ0)
  meso-2,6-diaminopimelate + H(+) = L-lysine + CO2 [RHEA:15101]

Pathway: L-lysine biosynthesis via DAP pathway (amino-acid biosynthesis) in Marinifilum breve.
